Toll and Imd signaling pathway - Aphis gossypii (cotton aphid)
KEGG pathway ags04624
Organism: Aphis gossypii (cotton aphid) (Eukaryotes > Animals > Insects > other Insecta)
Genes are placed on KEGG's reference pathway by orthology. The organism may not use every step.
Class: Organismal Systems > Immune system

## Interactions and regulation (reference wiring, genes placed by orthology)
  spz5/114124455 [SPZ]/114131079 [SPZ] activates Tollo group (Tollo, Toll-6, 114123289 [TL], 114129631 [TL], 114132186 [TL]).
  Tollo group activates Myd88.
  114131683 [IRAK4] binds Myd88 and 114127916 [IRAK1].
  114127916 [IRAK1] activates 114131811 [NFKBIA]/126555379 [NFKBIA] by phosphorylation.
  114131811 [NFKBIA]/126555379 [NFKBIA] binds 114126455 [REL].
  slmb activates 114131811 [NFKBIA]/126555379 [NFKBIA] by ubiquitination.
  Duox activates Hydrogen peroxide.
  Mekk1 activates lic by phosphorylation.
  lic activates 114125078 [P38] by phosphorylation.
  eff binds Uev1A and 114121047 [BIRC2_3]/114121448 [BIRC2_3]/114130948 [BIRC2_3].
  Uev1A binds 114125071 [UBE2N].
  114121047 [BIRC2_3]/114121448 [BIRC2_3]/114130948 [BIRC2_3] binds 114125071 [UBE2N].
  114123134 [MAP3K7] activates 114127951 [MAP2K7] by phosphorylation.
  114123134 [MAP3K7] binds 114119917 [MAP3K7IP2].
  114127951 [MAP2K7] activates bsk by phosphorylation.

## Genes
  114128950: modular serine protease-like [K20674; EC 3.4.21.-]
  114124455: protein spaetzle-like [K20694]
  spz5 (114129313): uncharacterized protein LOC114129313 isoform X2 [K20694]
  114131079: protein spaetzle-like [K20694]
  114123289: protein toll-like [K18809]
  Tollo (114126712): toll-like receptor Tollo [K18809]
  Toll-6 (114128763): toll-like receptor 6 [K18809]
  114129631: toll-like receptor 6 [K18809]
  114132186: toll-like receptor 7 [K18809]
  Myd88 (114119074): myeloid differentiation primary response protein MyD88 [K04729]
  114131683: interleukin-1 receptor-associated kinase 4-like isoform X1 [K04733; EC 2.7.11.1]
  114127916: serine/threonine-protein kinase pelle-like [K04730; EC 2.7.11.1]
  114131811: NF-kappa-B inhibitor cactus-like isoform X1 [K04734]
  126555379: NF-kappa-B inhibitor cactus-like [K04734]
  114126455: embryonic polarity protein dorsal-like isoform X1 [K09254]
  slmb (114124315): beta-TrCP isoform X2 [K03362]
  eff (114122046): ubiquitin-conjugating enzyme E2-17 kDa [K06689; EC 2.3.2.23]
  114121047: baculoviral IAP repeat-containing protein 7-B-like isoform X1 [K16060]
  114121448: putative inhibitor of apoptosis isoform X1 [K16060]
  114130948: E3 ubiquitin-protein ligase XIAP-like [K16060]
  Uev1A (114123618): ubiquitin-conjugating enzyme E2 variant 2 [K10704]
  114125071: ubiquitin-conjugating enzyme E2 N [K10580; EC 2.3.2.23]
  114123134: mitogen-activated protein kinase kinase kinase 7-like [K04427; EC 2.7.11.25]
  114119917: uncharacterized protein LOC114119917 isoform X1 [K04404]
  Mekk1 (114121966): mitogen-activated protein kinase kinase kinase 4 isoform X1 [K04428; EC 2.7.11.25]
  lic (114129813): dual specificity mitogen-activated protein kinase kinase 6 isoform X1 [K04432; EC 2.7.12.2]
  114125078: mitogen-activated protein kinase p38b-like isoform X1 [K04441; EC 2.7.11.24]
  Duox (114128657): LOW QUALITY PROTEIN: dual oxidase [K13411; EC 1.6.3.1, 1.11.1.-]
  114127951: dual specificity mitogen-activated protein kinase kinase 7-like [K04431; EC 2.7.12.2]
  bsk (114128352): stress-activated protein kinase JNK isoform X2 [K04440; EC 2.7.11.24]
  Jra (114122336): transcription factor Jun [K04448]
  kay (114119684): transcription factor kayak isoform X1 [K09031]
  114128335: ankyrin-3-like isoform X1 [K09255]
  114131581: uncharacterized protein LOC114131581 isoform X2 [K09255]
  casp (114127664): FAS-associated factor 1 isoform X1 [K20703]
